Proteus terrae subsp. cibarius PJW1-JULY

Carbohydrate-active enzymes of this genome, by CAZy family (locus or protein name [GenBank protein]).
Taxonomy ID: 626774
Lineage: cellular organisms; Bacteria; Pseudomonadati; Pseudomonadota; Gammaproteobacteria; Enterobacterales; Morganellaceae; Proteus; Proteus terrae
Glycoside Hydrolases (GH) in 23 proteins; GlycosylTransferases (GT) in 33 proteins; Polysaccharide Lyases (PL) in 2 proteins; Carbohydrate Esterases (CE) in 3 proteins; Auxiliary Activitys (AA) in 1 proteins; Carbohydrate-Binding Modules (CBM) in 5 proteins

GH3
  ACOZ9S_06555 (NagZ) [XQX19703.1]
GH4
  ACOZ9S_16125 [XQX18353.1]
  ACOZ9S_02005 [XQX18855.1]
  ACOZ9S_13745 [XQX17902.1]
GH8
  ACOZ9S_16745 [XQX18467.1]
GH13
  ACOZ9S_15545 [XQX18241.1]
GH23
  ACOZ9S_04050 (MltC) [XQX19244.1]
  ACOZ9S_02720 (SltY) [XQX18993.1]
  ACOZ9S_06965 [XQX19779.1]
  ACOZ9S_11625 (MltF) [XQX17505.1]
GH23+CBM50+CBM50
  ACOZ9S_03765 (MltD) [XQX19191.1]
GH24
  ACOZ9S_05960 [XQX19591.1]
GH32
  ACOZ9S_12910 [XQX17749.1]
  ACOZ9S_08295 [XQX20028.1]
GH33
  ACOZ9S_16000 [XQX18328.1]
GH73
  ACOZ9S_10330 (FlgJ) [XQX17274.1]
GH102
  ACOZ9S_13500 (MltA) [XQX17859.1]
GH103
  ACOZ9S_08645 [XQX20093.1]
GH105
  ACOZ9S_12555 [XQX17681.1]
GH154
  ACOZ9S_12620 [XQX17694.1]
GHnc
  ACOZ9S_14665 [XQX18073.1]
GT2
  ACOZ9S_12420 (BcsA) [XQX20261.1]
  ACOZ9S_00150 [XQX18528.1]
  ACOZ9S_16715 (BcsA) [XQX18461.1]
  ACOZ9S_07050 (ArnC) [XQX19794.1]
  ACOZ9S_00380 (fragment) [XQX18573.1]
  ACOZ9S_00385 (fragment) [XQX18574.1]
  ACOZ9S_14345 [XQX18010.1]
GT4
  ACOZ9S_00110 [XQX18521.1]
  ACOZ9S_00120 [XQX18523.1]
  ACOZ9S_00125 [XQX20286.1]
GT5
  ACOZ9S_08205 (GlgA) [XQX20011.1]
GT9
  ACOZ9S_00165 (fragment) [XQX18531.1]
  ACOZ9S_00175 (RfaF) [XQX18533.1]
  ACOZ9S_00170 (RfaC) [XQX18532.1]
  ACOZ9S_09525 (fragment) [XQX17127.1]
  ACOZ9S_09530 (fragment) [XQX20241.1]
GT19
  ACOZ9S_13330 (LpxB) [XQX17828.1]
GT26
  ACOZ9S_00935 (WecG) [XQX18665.1]
GT28
  ACOZ9S_12295 (MurG) [XQX17633.1]
GT30
  ACOZ9S_00155 (WaaA) [XQX18529.1]
GT51
  ACOZ9S_02560 (MtgA) [XQX18962.1]
  ACOZ9S_16435 (MrcA) [XQX18411.1]
  ACOZ9S_03705 (MrcB) [XQX19180.1]
  ACOZ9S_11495 (PbpC) [XQX17480.1]
GT56
  ACOZ9S_00925 [XQX18663.1]
GT83
  ACOZ9S_03990 (ArnT) [XQX19233.1]
  ACOZ9S_07065 (ArnT) [XQX19797.1]
GT119
  ACOZ9S_12300 (FtsW) [XQX17634.1]
  ACOZ9S_04620 (MrdB) [XQX19345.1]
GT120
  ACOZ9S_00930 (WzyE) [XQX18664.1]
GT121
  ACOZ9S_00135 (fragment) [XQX18525.1]
  ACOZ9S_00130 (fragment) [XQX18524.1]
GTnc
  ACOZ9S_00115 [XQX18522.1]
PL8
  ACOZ9S_12550 [XQX17680.1]
  ACOZ9S_12545 [XQX17679.1]
CE9
  ACOZ9S_12570 (NagA) [XQX17684.1]
  ACOZ9S_04795 (NagA) [XQX19373.1]
CE11
  ACOZ9S_12265 (LpxC) [XQX20258.1]
AA10
  ACOZ9S_14635 [XQX18067.1]
CBM48+GH13
  ACOZ9S_08190 (GlgB) [XQX20008.1]
  ACOZ9S_08195 (GlgX) [XQX20009.1]
CBM50
  ACOZ9S_08735 (MepM) [XQX20110.1]
  ACOZ9S_13130 (NlpD) [XQX17792.1]